Carbohydrate metabolism > mannose metabolism
Solanum tuberosum, MapMan bin assignment (PLAZA 5.0)

Identifier: 3.6
Parent bin: Carbohydrate metabolism
Child terms with annotated genes: Carbohydrate metabolism > mannose metabolism > phosphomannose isomerase (PMI) (3); Carbohydrate metabolism > mannose metabolism > phosphomannomutase (1); Carbohydrate metabolism > mannose metabolism > aldose 6-phosphate reductase (1); Carbohydrate metabolism > mannose metabolism > phosphosugar phosphatase (2)

Carbohydrate metabolism > mannose metabolism > phosphomannose isomerase (PMI) (3):
- LOC102580489 (mannose-6-phosphate isomerase 1-like)
- LOC102602821 (mannose-6-phosphate isomerase 2-like)
- PGSC0003DMG400026392

Carbohydrate metabolism > mannose metabolism > phosphomannomutase (1):
LOC102592762

Carbohydrate metabolism > mannose metabolism > aldose 6-phosphate reductase (1):
LOC102596820

Carbohydrate metabolism > mannose metabolism > phosphosugar phosphatase (2):
LOC102578921, LOC102599074
